# Redox homeostasis > ascorbate-based redox regulation > ascorbate metabolism > L-gulose and D-gluconorate biosynthesis pathways > L-gulono-1,4-lactone oxidase (GULLO)

Organism: Malus domestica
Source: MapMan bin assignment (PLAZA 5.0)

Genes assigned to this bin (5):
- MD01G1087700
- MD01G1087800
- MD07G1157900
- MD08G1116100
- MD15G1095800

Identifier: 10.5.6.2.1
Parent bin: Redox homeostasis > ascorbate-based redox regulation > ascorbate metabolism > L-gulose and D-gluconorate biosynthesis pathways
